Multi-process regulation > calcium-dependent signalling > SnRK2-interacting calcium sensor activities > SRC1-clade calcium sensor
Trochodendron aralioides, MapMan bin assignment (PLAZA 5.0)

Identifier: 27.7.3.3
Parent bin: Multi-process regulation > calcium-dependent signalling > SnRK2-interacting calcium sensor activities

Genes assigned to this bin (4):
- TAR369G0678
- TAR623G0472
- TAR623G1027
- TAR626G0528
